Cholinergic synapse - Pan paniscus (bonobo)
KEGG pathway pps04725
Organism: Pan paniscus (bonobo) (Eukaryotes > Animals > Mammals > Primates)
Genes are placed on KEGG's reference pathway by orthology. The organism may not use every step.
Class: Organismal Systems > Nervous system

Acetylcholine (ACh) is a neurotransmitter widely distributed in the central (and also peripheral, autonomic and enteric) nervous system (CNS). In the CNS, ACh facilitates many functions, such as learning, memory, attention and motor control. When released in the synaptic cleft, ACh binds to two distinct types of receptors: Ionotropic nicotinic acetylcholine receptors (nAChR) and metabotropic muscarinic acetylcholine receptors (mAChRs). The activation of nAChR by ACh leads to the rapid influx of Na+ and Ca2+ and subsequent cellular depolarization. Activation of mAChRs is relatively slow (milliseconds to seconds) and, depending on the subtypes present (M1-M5), they directly alter cellular homeostasis of phospholipase C, inositol trisphosphate, cAMP, and free calcium. In the cleft, ACh may also be hydrolyzed by acetylcholinesterase (AChE) into choline and acetate. The choline derived from ACh hydrolysis is recovered by a presynaptic high-affinity choline transporter (CHT).

Interactions and regulation (reference wiring, genes placed by orthology):
- Calcium cation activates PRKCA/PRKCB/PRKCG.
- Acetylcholine activates CHRM2, CHRM4, 100977072 [CHRNA7], CHRM1/CHRM3/CHRM5, CHRM5, CHRM3, CHRM1 and CHRNA4 group (CHRNA4, CHRNB2, CHRNA3, CHRNB4, CHRNA6, 100977072 [CHRNA7]).
- CHRM2 activates GNAI3 group (GNAI3, GNAI2, GNAI1, GNAO1, GNB1, GNB2, GNB3, GNB4, GNB5, GNG2, GNG3, GNG4, GNG5, GNG7, GNG8, GNG10, GNG11, GNG12, GNG13, GNGT1, GNGT2, 117975026 [GNG5], 112437196 [GNG10]).
- GNAI3 group inhibits CACNA1A/CACNA1B.
- CHRM4 activates GNAI3 group.
- CHRM1 activates GNAQ/GNA11.
- GNAQ/GNA11 activates PLCB2 group (PLCB2, PLCB1, PLCB4, PLCB3).
- PLCB2 group activates D-myo-Inositol 1,4,5-trisphosphate and Diacylglycerol.
- Diacylglycerol activates PRKCA/PRKCB/PRKCG.
- D-myo-Inositol 1,4,5-trisphosphate activates ITPR1/ITPR2/ITPR3.
- CHRM3 activates GNAQ/GNA11.
- CHRM5 activates GNAQ/GNA11.
- GNAI3 group activates KCNJ3/KCNJ6 and PIK3CG/PIK3R6/PIK3R5.
- GNAI3 group inhibits ADCY1 group (ADCY1, ADCY2, ADCY3, ADCY4, ADCY5, ADCY6, ADCY7, ADCY8, ADCY9).
- PIK3CG/PIK3R6/PIK3R5 indirectly activates HRAS/KRAS/NRAS.
- HRAS/KRAS/NRAS indirectly activates MAP2K1.
- MAP2K1 activates MAPK3/MAPK1 by phosphorylation.
- MAPK3/MAPK1 activates FOS.
- ADCY1 group activates 3',5'-Cyclic AMP.
- 3',5'-Cyclic AMP activates PRKACA/PRKACB/PRKACG.
- PRKACA/PRKACB/PRKACG activates Sodium cation/Calcium cation.
- PRKACA/PRKACB/PRKACG activates ADCY1 group.
- PRKACA/PRKACB/PRKACG indirectly activates MAPK3/MAPK1.
- Sodium cation/Calcium cation activates CAMK2A group (CAMK2A, CAMK2G, CAMK2D, CAMK2B, CAMK4) and FYN.
- FYN activates PIK3CD group (PIK3CD, PIK3CB, PIK3CA, PIK3R2, PIK3R3, PIK3R1).
- PIK3CD group activates AKT3/AKT1/AKT2 by phosphorylation.
- AKT3/AKT1/AKT2 activates BCL2.
- CAMK2A group indirectly activates MAPK3/MAPK1.
- MAPK3/MAPK1 indirectly activates CREB1 group (CREB1, ATF4, CREB3L3, CREB3L4, CREB3L1, CREB3L2, CREB3, CREB5, 100980724 [ATF4]).
- CHRNA4 group activates JAK2.
- JAK2 activates PIK3CD group.

Genes:
- CHAT (100976056): choline O-acetyltransferase [K00623; EC 2.3.1.6]
- PIK3CD (100989732): phosphatidylinositol 4,5-bisphosphate 3-kinase catalytic subunit delta isoform isoform X1 [K00922; EC 2.7.1.153]
- PIK3CB (100990108): phosphatidylinositol 4,5-bisphosphate 3-kinase catalytic subunit beta isoform isoform X1 [K00922; EC 2.7.1.153]
- PIK3CA (100990828): phosphatidylinositol 4,5-bisphosphate 3-kinase catalytic subunit alpha isoform [K00922; EC 2.7.1.153]
- ACHE (100980268): acetylcholinesterase isoform X1 [K01049; EC 3.1.1.7]
- BCL2 (100992951): apoptosis regulator Bcl-2 [K02161]
- PIK3R2 (100969981): phosphatidylinositol 3-kinase regulatory subunit beta [K02649]
- PIK3R3 (100986080): phosphatidylinositol 3-kinase regulatory subunit gamma isoform X2 [K02649]
- PIK3R1 (100994315): phosphatidylinositol 3-kinase regulatory subunit alpha isoform X1 [K02649]
- PRKCA (100967981): protein kinase C alpha type [K02677; EC 2.7.11.13]
- HRAS (100993386): GTPase HRas isoform X1 [K02833]
- CHRM1 (100970743): muscarinic acetylcholine receptor M1 [K04129]
- CHRM2 (103782638): muscarinic acetylcholine receptor M2 isoform X2 [K04130]
- CHRM3 (100989641): muscarinic acetylcholine receptor M3 [K04131]
- CHRM4 (100979240): muscarinic acetylcholine receptor M4 isoform X2 [K04132]
- CHRM5 (100969893): muscarinic acetylcholine receptor M5 [K04133]
- CACNA1A (100971898): voltage-dependent P/Q-type calcium channel subunit alpha-1A isoform X4 [K04344]
- PRKACA (100968237): cAMP-dependent protein kinase catalytic subunit alpha isoform X1 [K04345; EC 2.7.11.11]
- PRKACB (100970917): cAMP-dependent protein kinase catalytic subunit beta isoform X1 [K04345; EC 2.7.11.11]
- PRKACG (100982589): cAMP-dependent protein kinase catalytic subunit gamma [K04345; EC 2.7.11.11]
- GNG12 (100992242): guanine nucleotide-binding protein G(I)/G(S)/G(O) subunit gamma-12 [K04347]
- MAP2K1 (100988422): dual specificity mitogen-activated protein kinase kinase 1 [K04368; EC 2.7.12.2]
- MAPK3 (100979542): mitogen-activated protein kinase 3 isoform X1 [K04371; EC 2.7.11.24]
- MAPK1 (100995567): mitogen-activated protein kinase 1 [K04371; EC 2.7.11.24]
- 100980724: cyclic AMP-dependent transcription factor ATF-4-like [K04374]
- ATF4 (100988487): cyclic AMP-dependent transcription factor ATF-4 [K04374]
- FOS (100987957): protein c-Fos [K04379]
- JAK2 (100979742): tyrosine-protein kinase JAK2 isoform X1 [K04447; EC 2.7.10.2]
- AKT3 (100969217): RAC-gamma serine/threonine-protein kinase isoform X3 [K04456; EC 2.7.11.1]
- AKT1 (100969444): RAC-alpha serine/threonine-protein kinase [K04456; EC 2.7.11.1]
- AKT2 (100991804): RAC-beta serine/threonine-protein kinase isoform X1 [K04456; EC 2.7.11.1]
- CAMK2A (100973727): calcium/calmodulin-dependent protein kinase type II subunit alpha isoform X3 [K04515; EC 2.7.11.17]
- CAMK2G (100982179): calcium/calmodulin-dependent protein kinase type II subunit gamma isoform X1 [K04515; EC 2.7.11.17]
- CAMK2D (100983859): calcium/calmodulin-dependent protein kinase type II subunit delta isoform X24 [K04515; EC 2.7.11.17]
- CAMK2B (100986246): calcium/calmodulin-dependent protein kinase type II subunit beta isoform X1 [K04515; EC 2.7.11.17]
- GNAO1 (100991540): guanine nucleotide-binding protein G(o) subunit alpha isoform X1 [K04534]
- GNB1 (100978523): guanine nucleotide-binding protein G(I)/G(S)/G(T) subunit beta-1 [K04536]
- GNB2 (100982509): guanine nucleotide-binding protein G(I)/G(S)/G(T) subunit beta-2 [K04537]
- GNB4 (100967770): guanine nucleotide-binding protein subunit beta-4 [K04538]
- GNB5 (100990010): guanine nucleotide-binding protein subunit beta-5 [K04539]
- GNG3 (100995028): guanine nucleotide-binding protein G(I)/G(S)/G(O) subunit gamma-3 [K04540]
- GNG4 (100980807): guanine nucleotide-binding protein G(I)/G(S)/G(O) subunit gamma-4 [K04541]
- GNG5 (100973322): guanine nucleotide-binding protein G(I)/G(S)/G(O) subunit gamma-5 [K04542]
- 117975026: guanine nucleotide-binding protein G(I)/G(S)/G(O) subunit gamma-5-like [K04542]
- GNG7 (100983091): guanine nucleotide-binding protein G(I)/G(S)/G(O) subunit gamma-7 [K04543]
- GNG8 (100987458): guanine nucleotide-binding protein G(I)/G(S)/G(O) subunit gamma-8 isoform X1 [K04544]
- GNG10 (100978647): guanine nucleotide-binding protein G(I)/G(S)/G(O) subunit gamma-10 isoform X2 [K04545]
- 112437196: guanine nucleotide-binding protein G(I)/G(S)/G(O) subunit gamma-10 [K04545]
- GNG11 (100976735): guanine nucleotide-binding protein G(I)/G(S)/G(O) subunit gamma-11 [K04546]
- GNG13 (112437428): guanine nucleotide-binding protein G(I)/G(S)/G(O) subunit gamma-13 [K04547]
- GNGT1 (100977074): guanine nucleotide-binding protein G(T) subunit gamma-T1 [K04548]
- GNGT2 (100994102): guanine nucleotide-binding protein G(I)/G(S)/G(O) subunit gamma-T2 [K04549]
- GNAI3 (100968961): guanine nucleotide-binding protein G(i) subunit alpha-3 [K04630]
- GNAI2 (100974334): guanine nucleotide-binding protein G(i) subunit alpha-2 isoform X1 [K04630]
- GNAI1 (100985590): guanine nucleotide-binding protein G(i) subunit alpha-1 isoform X3 [K04630]
- GNAQ (100986730): guanine nucleotide-binding protein G(q) subunit alpha isoform X1 [K04634]
- GNA11 (100972605): guanine nucleotide-binding protein subunit alpha-11 [K04635]
- CHRNA3 (100994245): neuronal acetylcholine receptor subunit alpha-3 [K04805]
- CHRNA4 (100970509): neuronal acetylcholine receptor subunit alpha-4 isoform X1 [K04806]
- CHRNA6 (100986473): neuronal acetylcholine receptor subunit alpha-6 isoform X1 [K04808]
- 100977072: neuronal acetylcholine receptor subunit alpha-7 isoform X2 [K04809]
- CHRNB2 (100971342): neuronal acetylcholine receptor subunit beta-2 [K04813]
- CHRNB4 (100991460): neuronal acetylcholine receptor subunit beta-4 isoform X1 [K04815]
- CACNA1B (100979369): voltage-dependent N-type calcium channel subunit alpha-1B isoform X6 [K04849]
- CACNA1C (100971701): voltage-dependent L-type calcium channel subunit alpha-1C isoform X6 [K04850]
- CACNA1D (100975108): voltage-dependent L-type calcium channel subunit alpha-1D isoform X4 [K04851]
- CACNA1F (100988624): voltage-dependent L-type calcium channel subunit alpha-1F isoform X1 [K04853]
- CACNA1S (100982136): voltage-dependent L-type calcium channel subunit alpha-1S [K04857]
- KCNQ1 (100992874): potassium voltage-gated channel subfamily KQT member 1 isoform X1 [K04926]
- KCNQ2 (129394918): potassium voltage-gated channel KQT-like subfamily member 2 [K04927]
- KCNQ3 (100978663): potassium voltage-gated channel subfamily KQT member 3 isoform X2 [K04928]
- KCNQ4 (100987205): potassium voltage-gated channel subfamily KQT member 4 isoform X2 [K04929]
- KCNQ5 (100982599): potassium voltage-gated channel subfamily KQT member 5 isoform X2 [K04930]
- ITPR1 (100984884): inositol 1,4,5-trisphosphate receptor type 1 [K04958]
- ITPR2 (100980378): inositol 1,4,5-trisphosphate receptor type 2 [K04959]
- ITPR3 (100982024): inositol 1,4,5-trisphosphate receptor type 3 isoform X5 [K04960]
- KCNJ2 (100973351): inward rectifier potassium channel 2 [K04996]
- KCNJ3 (100972367): G protein-activated inward rectifier potassium channel 1 isoform X1 [K04997]
- KCNJ4 (100976369): inward rectifier potassium channel 4 [K04998]
- KCNJ6 (100975815): G protein-activated inward rectifier potassium channel 2 [K05000]
- 100977592: ATP-sensitive inward rectifier potassium channel 12-like [K05005]
- KCNJ12 (117976522): ATP-sensitive inward rectifier potassium channel 12 [K05005]
- 117978167: ATP-sensitive inward rectifier potassium channel 12-like [K05005]
- KCNJ14 (100994481): ATP-sensitive inward rectifier potassium channel 14 [K05007]
- FYN (100971932): tyrosine-protein kinase Fyn isoform X1 [K05703; EC 2.7.10.2]
- PLCB2 (100969344): 1-phosphatidylinositol 4,5-bisphosphate phosphodiesterase beta-2 isoform X8 [K05858; EC 3.1.4.11]
- PLCB1 (100969660): 1-phosphatidylinositol 4,5-bisphosphate phosphodiesterase beta-1 isoform X2 [K05858; EC 3.1.4.11]
- PLCB4 (100978643): 1-phosphatidylinositol 4,5-bisphosphate phosphodiesterase beta-4 isoform X1 [K05858; EC 3.1.4.11]
- PLCB3 (100987524): 1-phosphatidylinositol 4,5-bisphosphate phosphodiesterase beta-3 [K05858; EC 3.1.4.11]
- CAMK4 (100970371): calcium/calmodulin-dependent protein kinase type IV [K05869; EC 2.7.11.17]
- CREB1 (100974672): cyclic AMP-responsive element-binding protein 1 isoform X2 [K05870]
- GNB3 (100968267): guanine nucleotide-binding protein G(I)/G(S)/G(T) subunit beta-3 isoform X2 [K07825]
- GNG2 (100970547): guanine nucleotide-binding protein G(I)/G(S)/G(O) subunit gamma-2 [K07826]
- KRAS (100990801): GTPase KRas isoform X1 [K07827]
- NRAS (100970465): GTPase NRas isoform X2 [K07828]
- ADCY1 (100984585): adenylate cyclase type 1 isoform X1 [K08041; EC 4.6.1.1]
- ADCY2 (100992014): adenylate cyclase type 2 isoform X1 [K08042; EC 4.6.1.1]
- ADCY3 (100995134): adenylate cyclase type 3 isoform X4 [K08043; EC 4.6.1.1]
- ADCY4 (100978200): adenylate cyclase type 4 isoform X2 [K08044; EC 4.6.1.1]
- ADCY5 (100989177): adenylate cyclase type 5 isoform X1 [K08045; EC 4.6.1.1]
- ADCY6 (100991116): adenylate cyclase type 6 isoform X1 [K08046; EC 4.6.1.1]
- ADCY7 (100984225): adenylate cyclase type 7 isoform X1 [K08047; EC 4.6.1.1]
- ADCY8 (100994715): adenylate cyclase type 8 isoform X1 [K08048; EC 4.6.1.1]
- ADCY9 (100972356): adenylate cyclase type 9 isoform X2 [K08049; EC 4.6.1.1]
- CREB5 (100973232): cyclic AMP-responsive element-binding protein 5 isoform X2 [K09047]
- CREB3L3 (100977358): cyclic AMP-responsive element-binding protein 3-like protein 3 isoform X2 [K09048]
- CREB3L4 (100977804): cyclic AMP-responsive element-binding protein 3-like protein 4 isoform X1 [K09048]
- CREB3L1 (100981063): cyclic AMP-responsive element-binding protein 3-like protein 1 isoform X1 [K09048]
- CREB3L2 (100986194): cyclic AMP-responsive element-binding protein 3-like protein 2 isoform X1 [K09048]
- CREB3 (100989680): cyclic AMP-responsive element-binding protein 3 [K09048]
- SLC5A7 (100980467): high affinity choline transporter 1 [K14387]
- SLC18A3 (100977293): vesicular acetylcholine transporter [K14636]
- PRKCB (100970296): protein kinase C beta type isoform X1 [K19662; EC 2.7.11.13]
- PRKCG (100990245): protein kinase C gamma type [K19663; EC 2.7.11.13]
- PIK3CG (100988420): phosphatidylinositol 4,5-bisphosphate 3-kinase catalytic subunit gamma isoform [K21289; EC 2.7.1.153]
- PIK3R6 (100981656): phosphoinositide 3-kinase regulatory subunit 6 [K21290]
- PIK3R5 (100981987): phosphoinositide 3-kinase regulatory subunit 5 isoform X1 [K21290]
